Gut microbiome atlas model msp_0296: Pantothenate and CoA biosynthesis
Organism: unclassified Roseburia (metagenomic species pangenome msp_0296)
14 reactions.
The model file names no subsystems; reactions are grouped by the subsystem or pathway that their identifiers have in BiGG, VMH, KEGG or MetaCyc, so a group may be only a fragment of its pathway.

1. 2-Acetolactate pyruvate-lyase (carboxylating), EC 2.2.1.6, 4.1.3.18
   2 Pyruvate + H+ → CO2 + ALCTT  (cytosol)

2. 2,3-Dihydroxy-3-methylbutanoate:NADP+ oxidoreductase (isomerizing), EC 1.1.1.86
   NADPH + H+ + ALCTT → NADP + 2,3-Dihydroxy-isovalerate  (cytosol)

3. 2,3-Dihydroxy-3-methylbutanoate hydro-lyase, EC 4.2.1.9
   2,3-Dihydroxy-isovalerate → H2O + 3-Methyl-2-oxobutanoate  (cytosol)

4. 5,10-Methylenetetrahydrofolate:3-methyl-2-oxobutanoate, EC 2.1.2.11
   H2O + 3-Methyl-2-oxobutanoate + 5-10-Methylenetetrahydrofolate ⇌ Tetrahydrofolate + 2-Dehydropantoate  (cytosol)

5. (R)-Pantoate:NADP+ 2-oxidoreductase, EC 1.1.1.169
   NADPH + H+ + 2-Dehydropantoate → NADP + Pantoate  (cytosol)

6. ATP:pantothenate 4'-phosphotransferase, EC 2.7.1.33, 2.7.1.34
   ATP + Pantetheine → ADP + Phosphopantetheine  (cytosol)

7. ATP:pantetheine-4'-phosphate adenylyltransferase, EC 2.7.7.3
   ATP + Phosphopantetheine ⇌ PPi + Dephospho-CoA  (cytosol)

8. ATP:dephospho-CoA 3'-phosphotransferase, EC 2.7.1.24
   ATP + Dephospho-CoA → ADP + CoA  (cytosol)

9. ATP:pantothenate 4'-phosphotransferase, EC 2.7.1.33
   ATP + N-Pantothenoylcysteine ⇌ ADP + (R)-4'-Phosphopantothenoyl-L-cysteine  (cytosol)

10. N-[(R)-4'-Phosphopantothenoyl]-L-cysteine carboxy-lyase, EC 4.1.1.36
   H+ + (R)-4'-Phosphopantothenoyl-L-cysteine → CO2 + Phosphopantetheine  (cytosol)

11. CoA:apo-[acyl-carrier-protein] pantetheinephosphotransferase, EC 2.7.8.7
   CoA + apo-ACP → Adenosine 3-5-bisphosphate + ACP  (cytosol)

12. ATP:pantothenate 4'-phosphotransferase, EC 2.7.1.33
   ATP + PAN → ADP + 4-phosphopantothenate  (cytosol)

13. phosphopantothenate-cysteine ligase, EC 6.3.2.5
   CTP + L-Cysteine + 4-phosphopantothenate → PPi + CMP + (R)-4'-Phosphopantothenoyl-L-cysteine  (cytosol)

14. (R)-4'-Phosphopantothenate:L-cysteine ligase, EC 6.3.2.5
   ATP + L-Cysteine + 4-phosphopantothenate → PPi + AMP + (R)-4'-Phosphopantothenoyl-L-cysteine  (cytosol)